Organism: Helianthus annuus
Source: MapMan bin assignment (PLAZA 5.0)

Synthase (7):
HanXRQChr01g0020021, HanXRQChr03g0072801, HanXRQChr05g0135611, HanXRQChr05g0158901, HanXRQChr13g0389751, HanXRQChr15g0495381, HanXRQChr16g0507431

Synthase (3):
HanXRQChr02g0048671, HanXRQChr13g0416711, HanXRQChr03g0085861

MapMan bin: Carbohydrate metabolism > nucleotide sugar biosynthesis > nucleotide rhamnose biosynthesis
Identifier: 3.13.6
Parent bin: Carbohydrate metabolism > nucleotide sugar biosynthesis
Child terms with annotated genes: Carbohydrate metabolism > nucleotide sugar biosynthesis > nucleotide rhamnose biosynthesis > UDP-L-rhamnose synthase (RHM) (7); Carbohydrate metabolism > nucleotide sugar biosynthesis > nucleotide rhamnose biosynthesis > dTDP-rhamnose synthase (NRS-ER) (3)
